MapMan bin: Photosynthesis > photophosphorylation > ATP synthase complex > membrane CF0 subcomplex
Species: Tripterygium wilfordii
Database: MapMan bin assignment (PLAZA 5.0)
Identifier: 1.1.9.1
Parent bin: Photosynthesis > photophosphorylation > ATP synthase complex
Child terms with annotated genes: Photosynthesis > photophosphorylation > ATP synthase complex > membrane CF0 subcomplex > subunit b (1); Photosynthesis > photophosphorylation > ATP synthase complex > membrane CF0 subcomplex > subunit b_ (1); Photosynthesis > photophosphorylation > ATP synthase complex > membrane CF0 subcomplex > subunit c (1)

Photosynthesis > photophosphorylation > ATP synthase complex > membrane CF0 subcomplex > subunit b (1):
TWI34G0268

Photosynthesis > photophosphorylation > ATP synthase complex > membrane CF0 subcomplex > subunit b_ (1):
TWI32G1182

Photosynthesis > photophosphorylation > ATP synthase complex > membrane CF0 subcomplex > subunit c (1):
- TWI34G0859
